Molybdopterin biosynthesis in Vitrella brassicaformis

Class: Cofactor biosynthesis. Proteins placed by automatic annotation (unreviewed entries).

Member: molybdopterin molybdotransferase (EC 2.10.1.1); molybdopterin adenylyltransferase (EC 2.7.7.75). Genes: Vbra_21581 (A0A0G4FRC6), Vbra_21603 (A0A0G4FSP3)
  adenylyl-molybdopterin + molybdate = Mo-molybdopterin + AMP + H(+) [RHEA:35047]
  molybdopterin + ATP + H(+) = adenylyl-molybdopterin + diphosphate [RHEA:31331]
Member: GTP 3',8-cyclase (EC 4.1.99.22). Genes: Vbra_10294 (A0A0G4GTG7)
  GTP + AH2 + S-adenosyl-L-methionine = (8S)-3',8-cyclo-7,8-dihydroguanosine 5'-triphosphate + 5'-deoxyadenosine + L-methionine + A + H(+) [RHEA:49576]
Member: cyclic pyranopterin monophosphate synthase (EC 4.6.1.17). Genes: Vbra_16048 (A0A0G4FSU4)
  (8S)-3',8-cyclo-7,8-dihydroguanosine 5'-triphosphate = cyclic pyranopterin phosphate + diphosphate [RHEA:49580]
Other members. Genes: Vbra_15127 (A0A0G4FDN3)
